# Cytoskeleton organisation > actin and tubulin folding > post-CCT Tubulin folding pathway > tubulin folding cofactor (ARL2)

Organism: Oryza sativa ssp. indica
Source: MapMan bin assignment (PLAZA 5.0)

Genes assigned to this bin (1):
- OsR498G0101341500.01

Identifier: 20.3.3.2
Parent bin: Cytoskeleton organisation > actin and tubulin folding > post-CCT Tubulin folding pathway
